Pentose phosphate pathway - Hyphomicrobium sp. MC1
KEGG pathway hmc00030
Organism: Hyphomicrobium sp. MC1 (Prokaryotes > Bacteria > Alphaproteobacteria > Hyphomicrobium)
Derived from the reference map by orthology, which does not show that the pathway is active here.
Class: Metabolism > Carbohydrate metabolism

[Pentose phosphate pathway, non-oxidative phase, fructose-6P => ribose-5P (module M00007, complete in this genome)]
1. D-Fructose 6-phosphate + D-Glyceraldehyde 3-phosphate <=> D-Erythrose 4-phosphate + D-Xylulose 5-phosphate (R01067, EC 2.2.1.1). Catalysed by transketolase: tkt (HYPMC_1902).
2. D-Erythrose 4-phosphate + D-Fructose 6-phosphate <=> Sedoheptulose 7-phosphate + D-Glyceraldehyde 3-phosphate. Sedoheptulose 7-phosphate + D-Glyceraldehyde 3-phosphate <=> D-Erythrose 4-phosphate + D-Fructose 6-phosphate (R08575, EC 2.2.1.2). Catalysed by transaldolase: tal (HYPMC_4513).
3. Sedoheptulose 7-phosphate + D-Glyceraldehyde 3-phosphate <=> D-Ribose 5-phosphate + D-Xylulose 5-phosphate (R01641, EC 2.2.1.1). Catalysed by transketolase: tkt.
4. D-Xylulose 5-phosphate <=> D-Ribulose 5-phosphate. D-Ribulose 5-phosphate <=> D-Xylulose 5-phosphate (R01529, EC 5.1.3.1). Catalysed by ribulose-phosphate 3-epimerase: rpe (HYPMC_4371).
5. D-Ribulose 5-phosphate <=> D-Ribose 5-phosphate. D-Ribose 5-phosphate <=> D-Ribulose 5-phosphate (R01056, EC 5.3.1.6). Catalysed by ribose 5-phosphate isomerase A: rpiA (HYPMC_2221).

[Pentose phosphate pathway (Pentose phosphate cycle) (module M00004, partly present)]
1. beta-D-Glucose 6-phosphate => D-Glucono-1,5-lactone 6-phosphate. Reaction R02736 or R10907. No gene is listed for this step.
2. D-Glucono-1,5-lactone 6-phosphate => 6-Phospho-D-gluconate. Reaction R02035. No gene is listed for this step.
3. 6-Phospho-D-gluconate => D-Ribulose 5-phosphate. Reaction R01528 or R10221. No gene is listed for this step.
4. D-Ribulose 5-phosphate <=> D-Xylulose 5-phosphate. Reaction R01529 (rpe), as in step 4 of module M00007.
5. From the product of step 3: D-Ribulose 5-phosphate <=> D-Ribose 5-phosphate. Reaction R01056 (rpiA), as in step 5 of module M00007.
6. D-Ribose 5-phosphate + D-Xylulose 5-phosphate <=> Sedoheptulose 7-phosphate + D-Glyceraldehyde 3-phosphate. Reaction R01641 (tkt), as in step 3 of module M00007.
7. Sedoheptulose 7-phosphate + D-Glyceraldehyde 3-phosphate <=> D-Erythrose 4-phosphate + D-Fructose 6-phosphate. Reaction R08575 (tal), as in step 2 of module M00007.
8. D-Erythrose 4-phosphate + D-Xylulose 5-phosphate <=> D-Fructose 6-phosphate + D-Glyceraldehyde 3-phosphate. Reaction R01067 (tkt), as in step 1 of module M00007.
9. D-Fructose 6-phosphate <=> alpha-D-Glucose 6-phosphate. alpha-D-Glucose 6-phosphate <=> D-Fructose 6-phosphate (R13199, EC 5.3.1.9). Catalysed by glucose-6-phosphate isomerase: HYPMC_3842.
10. alpha-D-Glucose 6-phosphate <=> beta-D-Glucose 6-phosphate (R02739, EC 5.3.1.9). Catalysed by glucose-6-phosphate isomerase: HYPMC_3842.

[Further reactions]
* D-Fructose 1,6-bisphosphate <=> D-Glyceraldehyde 3-phosphate. D-Fructose 1,6-bisphosphate <=> Glycerone phosphate + D-Glyceraldehyde 3-phosphate (R01068, EC 4.1.2.13). Catalysed by fructose-bisphosphate aldolase, class I: HYPMC_0994.
* D-Ribose 5-phosphate <=> 5-Phospho-alpha-D-ribose 1-diphosphate. ATP + D-Ribose 5-phosphate <=> AMP + 5-Phospho-alpha-D-ribose 1-diphosphate (R01049, EC 2.7.6.1). Catalysed by ribose-phosphate pyrophosphokinase: prs (HYPMC_0932).
* D-Fructose 1,6-bisphosphate => D-Fructose 6-phosphate. D-Fructose 1,6-bisphosphate + H2O <=> D-Fructose 6-phosphate + Orthophosphate (R00762, EC 3.1.3.11). Catalysed by fructose-1,6-bisphosphatase I: cbbF (HYPMC_4373); fructose-1,6-bisphosphatase II / sedoheptulose-1,7-bisphosphatase: glpX (HYPMC_2498).
* alpha-D-Glucose 6-phosphate <=> beta-D-Fructose 6-phosphate (R02740, EC 5.3.1.9). Catalysed by glucose-6-phosphate isomerase: HYPMC_3842.
* D-Glycerate => 2-Phospho-D-glycerate. D-Glycerate + ATP <=> 2-Phospho-D-glycerate + ADP (R08572, EC 2.7.1.165). Catalysed by glycerate 2-kinase: gck (HYPMC_0762).
* D-Ribose <=> D-Ribose 5-phosphate. ATP + D-Ribose <=> ADP + D-Ribose 5-phosphate (R01051, EC 2.7.1.15). Catalysed by ribokinase: HYPMC_2629.
* alpha-D-Ribose 1-phosphate <=> D-Ribose 5-phosphate (R01057, EC 5.4.2.2). Catalysed by phosphomannomutase / phosphoglucomutase: HYPMC_2323.
* Deoxyribose <=> 2-Deoxy-D-ribose 5-phosphate. 2-Deoxy-D-ribose 5-phosphate + ADP <=> Deoxyribose + ATP (R02750, EC 2.7.1.15). Catalysed by ribokinase: HYPMC_2629.

[Modules complete in this genome]
* PRPP biosynthesis, ribose-5P => PRPP (M00005)
* Pentose phosphate pathway, non-oxidative phase, fructose-6P => ribose-5P (M00007)
